Anaplerotic Reactions in Moraxella lincolnii CCUG 9405
Subsystem of EMBL GEMs Moraxella lincolnii CCUG 9405, a genome-scale metabolic model of Moraxella lincolnii CCUG 9405. It holds 4 reactions and 5 genes.
The model file names no subsystems; reactions are grouped by the subsystem or pathway that their identifiers have in BiGG, VMH, KEGG or MetaCyc, so a group may be only a fragment of its pathway.

reaction | equation | compartment | EC | gene rule | PMID
ME2: Malic enzyme (NADP) | L-Malate + NADP+ -> CO2 + NADPH + Pyruvate | cytosol | 1.1.1.40 | WP_078306288.1 | -
PPA: Inorganic diphosphatase | H2O + Diphosphate -> H+ + 2 Phosphate | cytosol | 3.6.1.1 | WP_078306103.1 or WP_078307192.1 or WP_078308376.1 | -
PPA2: Inorganic triphosphatase | H2O + Inorganic triphosphate -> H+ + Phosphate + Diphosphate | cytosol | 3.6.1.25 | WP_078308376.1 | -
PPC: Phosphoenolpyruvate carboxylase | CO2 + H2O + Phosphoenolpyruvate -> H+ + Oxaloacetate + Phosphate | cytosol | 4.1.1.31 | WP_078307198.1 | -